Organism: Homo sapiens

Components:
1. SYCE3 (Synaptonemal complex central element protein 3, UniProt A1L190)
2. CBFA2T2 (Protein CBFA2T2, UniProt O43439)
3. CBFA2T3 (Transcriptional corepressor CBFA2T3, UniProt O75081)
4. CENPE (Centromere-associated protein E, UniProt Q02224)
5. RUNX1T1 (Protein CBFA2T1, UniProt Q06455)
6. MAP3K15 (Mitogen-activated protein kinase kinase kinase 15, UniProt Q6ZN16)
7. KIFC3 (Kinesin-like protein KIFC3, UniProt Q9BVG8)
8. PRDM14 (PR domain zinc finger protein 14, UniProt Q9GZV8)
9. PRDM12 (PR domain zinc finger protein 12, UniProt Q9H4Q4)
10. PRDM6 (Putative histone-lysine N-methyltransferase PRDM6, UniProt Q9NQX0)

hu.MAP: huMAP3_12043.1
Evidence: machine learning method evidence used in automatic assertion (ECO:0008004)

Complex: Predicted complex CBFA2T2-CBFA2T3-CENPE-KIFC3 and others
Complex Portal accession: CPX-23047